Pathway: ATP-dependent chromatin remodeling - Geotrypetes seraphini (Gaboon caecilian)
KEGG pathway gsh03082
Organism: Geotrypetes seraphini (Gaboon caecilian) (Eukaryotes > Animals > Amphibians > Gymnophiona)
The steps and any description are KEGG's general ones. This genome's genes are matched to them by orthology.
Class: Genetic Information Processing > Chromosome

## Genes
POLE3 (117367877): DNA polymerase epsilon subunit 3 [K02326; EC 2.7.7.7]
RUVBL1 (117351167): ruvB-like 1 [K04499; EC 5.6.2.4]
UCHL5 (117367603): ubiquitin carboxyl-terminal hydrolase isozyme L5 [K05610; EC 3.4.19.12]
HDAC2 (117356853): histone deacetylase 2 isoform X1 [K06067; EC 3.5.1.98]
HDAC1 (117365880): histone deacetylase 1 [K06067; EC 3.5.1.98]
TRRAP (117345482): transformation/transcription domain-associated protein isoform X1 [K08874]
YY1 (117364012): transcription factor YY [K09201]
RBBP4 (117364581): histone-binding protein RBBP4 [K10752]
MACROH2A1 (117351564): core histone macro-H2A.1 isoform X1 [K11251]
117357307: histone H2A-like [K11251]
117359703: late histone H2A.2.2-like [K11251]
117364481: histone H2A.J [K11251]
117364536: histone H2A type 1-like [K11251]
117364939: histone H2A type 1 [K11251]
117366077: histone H2A type 1 [K11251]
117367597: histone H2A-like [K11251]
KAT5 (117364697): LOW QUALITY PROTEIN: histone acetyltransferase KAT5 [K11304; EC 2.3.1.48]
ING3 (117367051): inhibitor of growth protein 3 [K11319]
117364636: E1A-binding protein p400 [K11320; EC 5.6.2.-]
EP400 (117364688): E1A-binding protein p400 [K11320; EC 5.6.2.-]
BRD8 (117351574): bromodomain-containing protein 8 [K11321]
EPC1 (117354277): enhancer of polycomb-like protein [K11322]
EPC2 (117360848): enhancer of polycomb-like protein [K11322]
DMAP1 (117346813): DNA methyltransferase 1-associated protein 1 [K11324]
RUVBL2 (117368398): ruvB-like 2 isoform X1 [K11338; EC 5.6.2.3]
MORF4L1 (117348362): mortality factor 4-like protein 1 [K11339]
ACTL6A (117366913): actin-like protein 6A [K11340]
YEATS4 (117363375): YEATS domain-containing protein 4 [K11341]
MRGBP (117369311): MRG-binding protein [K11343]
MEAF6 (117365252): chromatin modification-related protein EAF6 [K11344]
MBD2 (117355533): methyl-CpG-binding domain protein 2 [K11590]
MBD3 (117365290): methyl-CpG-binding domain protein 3 [K11591]
CHD3 (117350075): chromodomain-helicase-DNA-binding protein 3 [K11642; EC 5.6.2.-]
CHD4 (117350116): chromodomain-helicase-DNA-binding protein 4 [K11643; EC 5.6.2.-]
SMARCA4 (117350649): SWI/SNF-related matrix-associated actin-dependent regulator of chromatin subfamily A member 2/4 [K11647; EC 5.6.2.-]
SMARCA2 (117350710): SWI/SNF-related matrix-associated actin-dependent regulator of chromatin subfamily A member 2/4 [K11647; EC 5.6.2.-]
SMARCB1 (117364706): SWI/SNF-related matrix-associated actin-dependent regulator of chromatin subfamily B member 1 [K11648]
SMARCC1 (117354427): SWI/SNF-related matrix-associated actin-dependent regulator of chromatin subfamily C [K11649]
SMARCC2 (117356948): SWI/SNF-related matrix-associated actin-dependent regulator of chromatin subfamily C [K11649]
SMARCD2 (117347050): SWI/SNF-related matrix-associated actin-dependent regulator of chromatin subfamily D [K11650]
SMARCD3 (117354786): SWI/SNF-related matrix-associated actin-dependent regulator of chromatin subfamily D [K11650]
SMARCD1 (117356963): SWI/SNF-related matrix-associated actin-dependent regulator of chromatin subfamily D [K11650]
SMARCE1 (117347599): SWI/SNF-related matrix-associated actin-dependent regulator of chromatin subfamily E member 1 [K11651]
ACTL6B (117349968): actin-like protein 6B [K11652]
ARID1B (117356975): AT-rich interactive domain-containing protein 1 [K11653]
ARID1A (117365005): AT-rich interactive domain-containing protein 1 [K11653]
SMARCA5 (117358255): SWI/SNF-related matrix-associated actin-dependent regulator of chromatin subfamily A member 5 [K11654; EC 5.6.2.-]
BAZ1A (117363508): bromodomain adjacent to zinc finger domain protein 1A [K11655]
CHRAC1 (117355175): chromatin accessibility complex protein 1 [K11656]
RSF1 (117362069): remodeling and spacing factor 1 [K11657]
BAZ1B (117348869): bromodomain adjacent to zinc finger domain protein 1B [K11658]
RBBP7 (117362749): histone-binding protein RBBP7 [K11659]
MTA3 (117357841): metastasis-associated protein MTA [K11660]
MTA1 (117363711): metastasis-associated protein MTA [K11660]
MTA2 (117364735): metastasis-associated protein MTA [K11660]
SRCAP (117360734): helicase SRCAP/SWR1 [K11661; EC 5.6.2.-]
ACTR6 (117363982): actin-related protein 6 [K11662]
ZNHIT1 (117349886): zinc finger HIT domain-containing protein 1 [K11663]
VPS72 (117349541): vacuolar protein sorting-associated protein 72 [K11664]
INO80 (117363467): chromatin-remodeling ATPase INO80 [K11665; EC 5.6.2.-]
INO80B (117364973): INO80 complex subunit B [K11666]
117351694: INO80 complex subunit C [K11667]
INO80C (117354903): INO80 complex subunit C [K11667]
INO80D (117360940): INO80 complex subunit D [K11668]
INO80E (117360925): INO80 complex subunit E [K11669]
TFPT (117368091): TCF3 fusion partner [K11670]
NFRKB (117347460): nuclear factor related to kappa-B-binding protein [K11671]
ACTR5 (117345765): actin-related protein 5 [K11672]
ACTR8 (117351295): actin-related protein 8 [K11673]
MCRS1 (117357863): microspherule protein 1 [K11674]
BRD7 (117359404): bromodomain-containing protein 7 [K11723]
SMARCA1 (117360928): SWI/SNF-related matrix-associated actin-dependent regulator of chromatin subfamily A member 1 [K11727; EC 5.6.2.-]
BPTF (117368104): nucleosome-remodeling factor subunit BPTF [K11728]
PBRM1 (117351221): protein polybromo-1 [K11757]
ARID2 (117367069): AT-rich interactive domain-containing protein 2 [K11765]
DPF2 (117365579): zinc finger protein ubi-d4 [K13196]
BAZ2A (117356962): bromodomain adjacent to zinc finger domain protein 2A [K15224]
SS18 (117355370): protein SSXT [K15623]
SS18L1 (117369403): protein SSXT [K15623]
BRD9 (117353626): bromodomain-containing protein 9 [K22184]
PHF10 (117357082): BRG1-associated factor 45A [K22197]
DPF3 (117363754): zinc finger protein neuro-d4/cer-d4 [K22198]
DPF1 (117364407): zinc finger protein neuro-d4/cer-d4 [K22198]
GATAD2B (117350210): transcriptional repressor p66 [K23194]
GATAD2A (117365009): transcriptional repressor p66 [K23194]
PHF6 (117361446): PHD finger protein 6 [K23310]
BACC1 (117349865): chromatin complexes subunit BAP18 [K23406]
BCL7B (117349017): B-cell CLL/lymphoma 7 protein [K25605]
BCL7C (117360929): B-cell CLL/lymphoma 7 protein [K25605]
BCL7A (117366163): B-cell CLL/lymphoma 7 protein [K25605]
BICRA (117365065): BRD4-interacting chromatin-remodeling complex-associated protein [K25612]
CECR2 (117364093): cat eye syndrome critical region protein 2 [K25830]
BAZ2B (117361176): bromodomain adjacent to zinc finger domain protein 2B [K26167]
CDK2AP1 (117365788): cyclin-dependent kinase 2-associated protein 1 [K26454]
